Ribosome 50S subunit in Methylomonas methanica MC09

Genome GCF_000214665.1 (Gammaproteobacteria); 33 of 33 orthologous groups present.

- RplA, Ribosomal protein L1 (COG0081): METME_RS19165 (WP_013820398.1, 231 aa)
- RplB, Ribosomal protein L2 (COG0090): METME_RS19100 (WP_013820385.1, 275 aa)
- RplC, Ribosomal protein L3 (COG0087): METME_RS19115 (WP_013820388.1, 216 aa)
- RplD, Ribosomal protein L4 (COG0088): METME_RS19110 (WP_013820387.1, 206 aa)
- RplE, Ribosomal protein L5 (COG0094): METME_RS19055 (WP_013820376.1, 179 aa)
- RplF, Ribosomal protein L6P/L9E (COG0097): METME_RS19045 (WP_013820373.1, 177 aa)
- RplI, Ribosomal protein L9 (COG0359): METME_RS07785 (WP_013818225.1, 148 aa)
- RplJ, Ribosomal protein L10 (COG0244): METME_RS19160 (WP_013820397.1, 164 aa)
- RplK, Ribosomal protein L11 (COG0080): METME_RS19170 (WP_013820399.1, 143 aa)
- RplL, Ribosomal protein L7/L12 (COG0222): METME_RS19155 (WP_013820396.1, 122 aa), METME_RS23650 (WP_013820673.1, 148 aa)
- RplM, Ribosomal protein L13 (COG0102): METME_RS17610 (WP_013820102.1, 142 aa)
- RplN, Ribosomal protein L14 (COG0093): METME_RS19065 (WP_013820378.1, 122 aa)
- RplO, Ribosomal protein L15 (COG0200): METME_RS19025 (WP_013820369.1, 144 aa)
- RplP, Ribosomal protein L16/L10AE (COG0197): METME_RS19080 (WP_013820381.1, 137 aa)
- RplQ, Ribosomal protein L17 (COG0203): METME_RS18995 (WP_013820362.1, 120 aa)
- RplR, Ribosomal protein L18 (COG0256): METME_RS19040 (WP_013820372.1, 117 aa)
- RplS, Ribosomal protein L19 (COG0335): METME_RS19900 (WP_013820534.1, 115 aa)
- RplT, Ribosomal protein L20 (COG0292): METME_RS08630 (WP_013818387.1, 120 aa)
- RplU, Ribosomal protein L21 (COG0261): METME_RS16735 (WP_013819936.1, 103 aa)
- RplV, Ribosomal protein L22 (COG0091): METME_RS19090 (WP_013820383.1, 110 aa)
- RplW, Ribosomal protein L23 (COG0089): METME_RS19105 (WP_173363158.1, 97 aa)
- RplX, Ribosomal protein L24 (COG0198): METME_RS19060 (WP_013820377.1, 105 aa)
- RplY, Ribosomal protein L25 (general stress protein Ctc) (COG1825): METME_RS19215 (WP_013820403.1, 204 aa)
- RpmA, Ribosomal protein L27 (COG0211): METME_RS16730 (WP_013819935.1, 85 aa)
- RpmB, Ribosomal protein L28 (COG0227): METME_RS00600 (WP_013816852.1, 78 aa)
- RpmC, Ribosomal protein L29 (COG0255): METME_RS19075 (WP_013820380.1, 63 aa)
- RpmD, Ribosomal protein L30/L7E (COG1841): METME_RS19030 (WP_013820370.1, 61 aa)
- RpmE, Ribosomal protein L31 (COG0254): METME_RS23785 (WP_013817002.1, 66 aa)
- RpmF, Ribosomal protein L32 (COG0333): METME_RS05475 (WP_013817784.1, 61 aa)
- RpmG, Ribosomal protein L33 (COG0267): METME_RS00605 (WP_013816853.1, 51 aa)
- RpmH, Ribosomal protein L34 (COG0230): METME_RS20795 (WP_013820710.1, 44 aa)
- RpmI, Ribosomal protein L35 (COG0291): METME_RS08635 (WP_013818388.1, 65 aa)
- RpmJ, Ribosomal protein L36 (COG0257): METME_RS24105 (WP_013820367.1, 37 aa)
